Glucan Metabolism in Sphingomonas pruni NBRC 15498
Subsystem of EMBL GEMs Sphingomonas pruni NBRC 15498, a genome-scale metabolic model of Sphingomonas pruni NBRC 15498. It holds 5 reactions and 3 genes.
The model file names no subsystems; reactions are grouped by the subsystem or pathway that their identifiers have in BiGG, VMH, KEGG or MetaCyc, so a group may be only a fragment of its pathway.

1. Glucan hydrolysis by beta-1,4- and beta-1,3 glucosidase (GLS)
   3 H2O + Beta-1,3/1,4-glucan (Barley, n=4, Glc beta1->3,4 Glc) => 4 D-Glucose  (cytosol)
   Genes: WP_066586834.1 or WP_066586853.1

2. Glucan hydrolysis by beta-1,4- and beta-1,3 glucosidase (GLS2)
   5 H2O + Beta-1,3/1,4-glucan (Barley, n=6, Glc beta1->3,4 Glc) => 6 D-Glucose  (cytosol)
   Genes: WP_066586834.1 or WP_066586853.1

3. Glucan hydrolysis by beta-1,4- and beta-1,3 glucosidase (GLS2e)
   249 H2O + Beta-1,3/1,4-glucan (Barley, n=1500, Glc beta1->3,4 Glc) => 250 Beta-1,3/1,4-glucan (Barley, n=6, Glc beta1->3,4 Glc)  (extracellular space)
   Genes: WP_066585539.1

4. Glucan hydrolysis by beta-1,4- and beta-1,3 glucosidase (GLS3e)
   309 H2O + Beta-1,3/1,4-glucan (Barley, n=1500, Glc beta1->3,4 Glc) => 180 Beta-1,3/1,4-glucan (Barley, n=4, Glc beta1->3,4 Glc) + 130 Beta-1,3/1,4-glucan (Barley, n=6, Glc beta1->3,4 Glc)  (extracellular space)
   Genes: WP_066585539.1

5. Glucan hydrolysis by beta-1,4- and beta-1,3 glucosidase (GLSe)
   374 H2O + Beta-1,3/1,4-glucan (Barley, n=1500, Glc beta1->3,4 Glc) => 375 Beta-1,3/1,4-glucan (Barley, n=4, Glc beta1->3,4 Glc)  (extracellular space)
   Genes: WP_066585539.1